Tetrahydrofolate biosynthesis in Arenicella xantha

Class: Cofactor biosynthesis. Proteins placed by automatic annotation (unreviewed entries).

Sub-pathway: 2-amino-4-hydroxy-6-hydroxymethyl-7,8-dihydropteridine diphosphate from 7,8-dihydroneopterin triphosphate
Step 3 of 4: dihydroneopterin aldolase (EC 4.1.2.25); 7,8-dihydroneopterin epimerase (EC 5.1.99.8). Genes: DFR28_11036 (A0A395JEP0)
  7,8-dihydroneopterin = 6-hydroxymethyl-7,8-dihydropterin + glycolaldehyde [RHEA:10540]
  7,8-dihydroneopterin = 7,8-dihydromonapterin [RHEA:45328]

Sub-pathway: 7,8-dihydrofolate from 2-amino-4-hydroxy-6-hydroxymethyl-7,8-dihydropteridine diphosphate and 4-aminobenzoate
Step 1 of 2: dihydropteroate synthase (EC 2.5.1.15). Genes: DFR28_102893 (A0A395JKZ3)
  (7,8-dihydropterin-6-yl)methyl diphosphate + 4-aminobenzoate = 7,8-dihydropteroate + diphosphate [RHEA:19949]
Step 2 of 2: tetrahydrofolate synthase (EC 6.3.2.17); dihydrofolate synthase (EC 6.3.2.12). Genes: DFR28_102392 (A0A395JKL8)
  (6S)-5,6,7,8-tetrahydrofolyl-(gamma-L-Glu)(n) + L-glutamate + ATP = (6S)-5,6,7,8-tetrahydrofolyl-(gamma-L-Glu)(n+1) + ADP + phosphate + H(+) [RHEA:10580]
  7,8-dihydropteroate + L-glutamate + ATP = 7,8-dihydrofolate + ADP + phosphate + H(+) [RHEA:23584]
  (6R)-5,10-methylenetetrahydrofolyl-(gamma-L-Glu)(n) + L-glutamate + ATP = (6R)-5,10-methylenetetrahydrofolyl-(gamma-L-Glu)(n+1) + ADP + phosphate + H(+) [RHEA:51912]
  10-formyltetrahydrofolyl-(gamma-L-Glu)(n) + L-glutamate + ATP = 10-formyltetrahydrofolyl-(gamma-L-Glu)(n+1) + ADP + phosphate + H(+) [RHEA:51904]

Sub-pathway: 5,6,7,8-tetrahydrofolate from 7,8-dihydrofolate
Step 1 of 1: dihydrofolate reductase (EC 1.5.1.3). Genes: DFR28_101875 (A0A395JPF8)
  (6S)-5,6,7,8-tetrahydrofolate + NADP(+) = 7,8-dihydrofolate + NADPH + H(+) [RHEA:15009]

Not placed at a step:
Other members. Genes: DFR28_102945 (A0A395JM67)
